A KEGG organism pathway
Organism: Candidatus Thiothrix singaporensis (Prokaryotes > Bacteria > other Gammaproteobacteria > Thiothrix)
Genes are placed on KEGG's reference pathway by orthology. The organism may not use every step.

Reaction sequence 1 (genes listed for only part of it)
1) 5-Phospho-alpha-D-ribose 1-diphosphate <=> 1-(5-Phospho-D-ribosyl)-ATP. 1-(5-Phospho-D-ribosyl)-ATP + Diphosphate <=> ATP + 5-Phospho-alpha-D-ribose 1-diphosphate (R01071, EC 2.4.2.17). Catalysed by ATP phosphoribosyltransferase: HZT40_10420; ATP phosphoribosyltransferase regulatory subunit: HZT40_09940.
2) 1-(5-Phospho-D-ribosyl)-ATP => Phosphoribosyl-AMP. Reaction R04035. No gene is listed for this step.
3) Phosphoribosyl-AMP => 5-(5-Phospho-D-ribosylaminoformimino)-1-(5-phosphoribosyl)-imidazole-4-carboxamide. Phosphoribosyl-AMP + H2O <=> 5-(5-Phospho-D-ribosylaminoformimino)-1-(5-phosphoribosyl)-imidazole-4-carboxamide (R04037, EC 3.5.4.19). Catalysed by phosphoribosyl-AMP cyclohydrolase: hisI (HZT40_19385).
4) 5-(5-Phospho-D-ribosylaminoformimino)-1-(5-phosphoribosyl)-imidazole-4-carboxamide <=> N-(5'-Phospho-D-1'-ribulosylformimino)-5-amino-1-(5''-phospho-D-ribosyl)-4-imidazolecarboxamide (R04640, EC 5.3.1.16). Catalysed by phosphoribosylformimino-5-aminoimidazole carboxamide ribotide isomerase: hisA (HZT40_20130).
5) N-(5'-Phospho-D-1'-ribulosylformimino)-5-amino-1-(5''-phospho-D-ribosyl)-4-imidazolecarboxamide => D-erythro-1-(Imidazol-4-yl)glycerol 3-phosphate. N-(5'-Phospho-D-1'-ribulosylformimino)-5-amino-1-(5''-phospho-D-ribosyl)-4-imidazolecarboxamide + L-Glutamine <=> D-erythro-1-(Imidazol-4-yl)glycerol 3-phosphate + 1-(5'-Phosphoribosyl)-5-amino-4-imidazolecarboxamide + L-Glutamate (R04558, EC 4.3.2.10). Catalysed by imidazole glycerol-phosphate synthase subunit HisF: hisF (HZT40_20140); imidazole glycerol-phosphate synthase subunit HisH: hisH (HZT40_19210).
6) D-erythro-1-(Imidazol-4-yl)glycerol 3-phosphate => 3-(Imidazol-4-yl)-2-oxopropyl phosphate. D-erythro-1-(Imidazol-4-yl)glycerol 3-phosphate <=> 3-(Imidazol-4-yl)-2-oxopropyl phosphate + H2O (R03457, EC 4.2.1.19). Catalysed by imidazoleglycerol-phosphate dehydratase: hisB (HZT40_19215).
7) 3-(Imidazol-4-yl)-2-oxopropyl phosphate <=> L-Histidinol phosphate. L-Histidinol phosphate + 2-Oxoglutarate <=> 3-(Imidazol-4-yl)-2-oxopropyl phosphate + L-Glutamate (R03243, EC 2.6.1.9). Catalysed by histidinol-phosphate aminotransferase: HZT40_08765.
8) L-Histidinol phosphate => L-Histidinol. Reaction R03013. No gene is listed for this step.
9) L-Histidinol => L-Histidinal. L-Histidinol + NAD+ <=> L-Histidinal + NADH + H+ (R03012, EC 1.1.1.23). Catalysed by histidinol dehydrogenase: hisD (HZT40_10430).
10) L-Histidinal => L-Histidine. L-Histidinal + H2O + NAD+ <=> L-Histidine + NADH + H+ (R01163, EC 1.1.1.23). Catalysed by histidinol dehydrogenase: hisD.

Further reactions
  L-Histidine => Hercynine. L-Histidine + 3 S-Adenosyl-L-methionine + H+ <=> Hercynine + 3 S-Adenosyl-L-homocysteine (R01169, EC 2.1.1.44). Catalysed by L-histidine Nalpha-methyltransferase: HZT40_03135.
  L-Histidine => Histamine. L-Histidine <=> Histamine + CO2 (R01167, EC 4.1.1.22). Catalysed by histidine decarboxylase: HZT40_04285.

Compounds on the reference map, across all species
L-Glutamate; 2-Oxoglutarate; L-Aspartate; 5-Phospho-alpha-D-ribose 1-diphosphate; L-Histidine; Carnosine; Histamine; N-Formimino-L-glutamate; Urocanate; L-Histidinol; N-Formyl-L-aspartate; N-Formyl-L-glutamate; L-Histidinol phosphate; N(pi)-Methyl-L-histidine; beta-Alanyl-N(pi)-methyl-L-histidine; 3-(Imidazol-4-yl)-2-oxopropyl phosphate; L-Histidinal; 1-(5-Phospho-D-ribosyl)-ATP; Phosphoribosyl-AMP; Imidazole-4-acetate; Imidazol-5-yl-pyruvate; N-Formimino-L-aspartate; 4-Imidazolone-5-propanoate; 1-(5-Phosphoribosyl)imidazole-4-acetate; D-erythro-1-(Imidazol-4-yl)glycerol 3-phosphate; 1-(5'-Phosphoribosyl)-5-amino-4-imidazolecarboxamide; 5-(5-Phospho-D-ribosylaminoformimino)-1-(5-phosphoribosyl)-imidazole-4-carboxamide; N-(5'-Phospho-D-1'-ribulosylformimino)-5-amino-1-(5''-phospho-D-ribosyl)-4-imidazolecarboxamide; N-Methylhistamine; Imidazole-4-acetaldehyde; (1-Ribosylimidazole)-4-acetate; 4-Imidazolone-5-acetate; 4-(beta-Acetylaminoethyl)imidazole; Hydantoin-5-propionate; Imidazole lactate; Ergothioneine; Thiourocanic acid; 4-Oxoglutaramate; Hercynine; Methylimidazole acetaldehyde; Methylimidazoleacetic acid; N-Carbamyl-L-glutamate; Isoglutamine; Formylisoglutamine; Dihydrourocanate; S-(Hercyn-2-yl)-L-cysteine S-oxide; gamma-L-Glutamyl-S-(hercyn-2-yl)-L-cysteine S-oxide

Name of this pathway: Histidine metabolism - Candidatus Thiothrix singaporensis
KEGG pathway this00340
Class: Metabolism > Amino acid metabolism

Related pathways
  Pentose phosphate pathway; Purine metabolism; Alanine, aspartate and glutamate metabolism
